# Amino acid metabolism > biosynthesis > glutamate family > glutamate-derived amino acids > proline > main pathway

Organism: Oryza sativa ssp. indica
Source: MapMan bin assignment (PLAZA 5.0)

Amino acid metabolism > biosynthesis > glutamate family > glutamate-derived amino acids > proline > main pathway > pyrroline-5-carboxylate synthetase (2):
- OsR498G0510976400.01
- OsR498G0102331100.01

Amino acid metabolism > biosynthesis > glutamate family > glutamate-derived amino acids > proline > main pathway > pyrroline-5-carboxylate reductase (1):
- OsR498G0102693800.01

Identifier: 4.1.1.1.4.1
Parent bin: Amino acid metabolism > biosynthesis > glutamate family > glutamate-derived amino acids > proline
Child terms with annotated genes: Amino acid metabolism > biosynthesis > glutamate family > glutamate-derived amino acids > proline > main pathway > pyrroline-5-carboxylate synthetase (2); Amino acid metabolism > biosynthesis > glutamate family > glutamate-derived amino acids > proline > main pathway > pyrroline-5-carboxylate reductase (1)
